Peptidoglycan recycling in Sporolactobacillus laevolacticus DSM 442

Class: Cell wall biogenesis. Proteins placed by automatic annotation (unreviewed entries).

Member: anhydro-N-acetylmuramic acid kinase (EC 2.7.1.170). Genes: anmK (P343_16760, V6IU07)
  1,6-anhydro-N-acetyl-beta-muramate + ATP + H2O = N-acetyl-D-muramate 6-phosphate + ADP + H(+) [RHEA:24952]
